Acylcarnitine (7Z)-tetradec-7-enoylcarnitine (SMP0124152, PW125608)

Organism: Homo sapiens
Category: Metabolite Pathway / Metabolic

Description
(7Z)-tetradec-7-enoylcarnitine is an acylcarnitine. The general role of acylcarnitines is to transport acyl-groups, organic acids and fatty acids, from the cytoplasm into the mitochondria so that they can be broken down to produce energy. As part of this process, (7Z)-tetradec-7-enoic acid is first transported into the cell via the long-chain fatty acid transport protein 1 (FATP1). Once inside the cell it undergoes a reaction to form an acyl-CoA derivative called (7Z)-tetradec-7-enoyl-CoA. This reaction is facilitated by the long-chain fatty-acid CoA ligase 1 protein, which adds a CoA moiety to appropriate acyl groups. Many acyl-CoA groups will then further react with other zwitterionic compounds such as carnitine (to form acylcarnitines) and amino acids (to form acyl amides). The carnitine needed to form acylcarnitines inside the cell is transported into the cell by the organic cation/carnitine transporter 2. In forming an acylcarnitine derivative, (7Z)-tetradec-7-enoyl-CoA reacts with L-carnitine to form (7Z)-tetradec-7-enoylcarnitine. This reaction is catalyzed by carnitine O-palmitoyltransferase. This enzyme resides in the mitochondrial outer membrane. While this reaction takes place, the (7Z)-tetradec-7-enoylcarnitine is moved into the mitochondrial intermembrane space. Following the reaction, the newly synthesized acylcarnitine is transported into the mitochondrial matrix by a mitochondrial carnitine/acylcarnitine carrier protein found in the mitochondrial inner membrane. Once in the matrix, (7Z)-tetradec-7-enoylcarnitine can react with the carnitine O-palmitoyltransferase 2 enzyme found in the mitochondrial inner membrane to once again form (7Z)-tetradec-7-enoyl-CoA and L-carnitine. (7Z)-tetradec-7-enoyl-CoA then enters into the mitochondrial beta-oxidation pathway to form aceytl-CoA. Acetyl-CoA can go on to enter the TCA cycle, or it can react with L-carnitine to form L-acetylcarnitine in a reaction catalyzed by Carnitine O-acetyltransferase. This reaction can occur in both directions, and L-acetylcarnitine and CoA can react to form acetyl-CoA and L-carnitine in certain circumstances. Finally, acetyl-CoA in the cytosol can be catalyzed by acetyl-CoA carboxylase 1 to form malonyl-CoA, which inhibits the action of carnitine O-palmitoyltransferase 1, thereby preventing (7Z)-tetradec-7-enoylcarnitine from forming and thereby preventing it from being transported into the mitochondria.

Reactions among these elements
1. Malonyl-CoA => Acetyl-CoA + Carbon dioxide; enzyme: Malonyl-CoA decarboxylase, mitochondrial (MLYCD)
2. Acetyl-CoA + L-Carnitine <=> L-Acetylcarnitine + Coenzyme A; enzyme: Carnitine O-acetyltransferase (CRAT)
3. L-Acetylcarnitine + L-Carnitine => Acetyl-CoA + Coenzyme A; enzyme: Carnitine O-acetyltransferase (CRAT)
4. Acetyl-CoA => Malonyl-CoA; enzyme: Acetyl-CoA carboxylase 1 (ACACA)

Proteins
Carnitine O-palmitoyltransferase 1, liver isoform (CPT1A, P50416); Long-chain fatty acid transport protein 1 (SLC27A1, Q6PCB7); Mitochondrial carnitine/acylcarnitine carrier protein (SLC25A20, O43772); Long-chain-fatty-acid--CoA ligase 1 (ACSL1, P33121); Acetyl-CoA carboxylase 1 (ACACA, Q13085); Malonyl-CoA decarboxylase, mitochondrial (MLYCD, O95822); Carnitine O-palmitoyltransferase 2, mitochondrial (CPT2, P23786); Carnitine O-acetyltransferase (CRAT, P43155); Transporter

Genes in the diagram
SLC22A5

Compounds and other labels in the diagram
Acetyl-CoA; Adenosine monophosphate; Adenosine triphosphate; Biotin; Carbon dioxide; Coenzyme A; Fatty Acids; L-Acetylcarnitine; L-Carnitine; Magnesium; Malonyl-CoA; Manganese; Pyrophosphate

References
PMID 1607358, PMID 8584017, PMID 14702039, PMID 12189492, PMID 7892212